Fatty acid biosynthesis in Vanderwaltozyma polyspora (strain ATCC 22028 / DSM 70294)
Subsystem of Path2Models BMID000000141755, a genome-scale metabolic model of Vanderwaltozyma polyspora (strain ATCC 22028 / DSM 70294). It holds 45 reactions and 14 genes.
The model assigns no subsystems; reactions are grouped by the KEGG pathway of their KEGG reaction, so a group may be only a fragment of its pathway. Arrows are two-way because the pipeline did not curate directions.

1. Hexadecanoyl-[acyl-carrier protein]:malonyl-CoA C-acyltransferase(decarboxylating, oxoacyl- and enoyl-reducing), EC 1.3.1.9, 2.3.1.86
   H(+) + NADH(2-) + trans-Hexadec-2-enoyl-[acp] <-> NAD(+) + palmitoyl-[acyl-carrier protein]  (intracellular)
   Genes: FAS1 [Kpol_1055p60]
   KEGG R04969

2. R07762, EC 2.3.1.179, 2.3.1.199, 2.3.1.41
   CO(2) + 3-Oxostearoyl-[acp] + holo-[acyl-carrier protein] <-> carboxyacetyl-[acyl-carrier protein] + palmitoyl-[acyl-carrier protein]  (intracellular)
   Genes: CEM1 [Kpol_1066p49] or Kpol_2001p51 or ELO3 [Kpol_472p4]
   KEGG R07762

3. Oleoyl-[acyl-carrier protein] hydrolase, EC 2.3.1.85, 3.1.2.14
   H2O + palmitoyl-[acyl-carrier protein] <-> H(+) + palmitate + holo-[acyl-carrier protein]  (intracellular)
   Genes: FAS1 [Kpol_1055p60]
   KEGG R01706

4. Tetradecanoyl-[acyl-carrier protein]:malonyl-[acyl-carrier-protein] C-acyltransferase (decarboxylating), EC 2.3.1.179, 2.3.1.180, 2.3.1.41, 2.3.1.85, 2.3.1.86
   CO(2) + 3-oxopalmitoyl-[acyl-carrier protein] + holo-[acyl-carrier protein] <-> carboxyacetyl-[acyl-carrier protein] + myristoyl-[acyl-carrier protein]  (intracellular)
   Genes: CEM1 [Kpol_1066p49] or FAS2 [Kpol_1002p24]
   KEGG R04968

5. dodecanoyl-[acyl-carrier-protein]:malonyl-[acyl-carrier-protein] C-acyltransferase (decarboxylating), EC 2.3.1.179, 2.3.1.180, 2.3.1.41, 2.3.1.85, 2.3.1.86
   CO(2) + 3-Oxotetradecanoyl-[acp] + holo-[acyl-carrier protein] <-> carboxyacetyl-[acyl-carrier protein] + a dodecanoyl-[acp]  (intracellular)
   Genes: CEM1 [Kpol_1066p49] or FAS2 [Kpol_1002p24]
   KEGG R04726

6. Dodecanoyl-[acyl-carrier protein]:malonyl-CoA C-acyltransferase(decarboxylating, oxoacyl- and enoyl-reducing), EC 1.3.1.9, 2.3.1.86
   H(+) + NADH(2-) + trans-Dodec-2-enoyl-[acp] <-> a dodecanoyl-[acp] + NAD(+)  (intracellular)
   Genes: FAS1 [Kpol_1055p60]
   KEGG R04724

7. Dodecanoyl-[acyl-carrier protein]: malonyl-CoA C-acyltransferase(decarboxylating, oxoacyl- and enoyl-reducing and thioester-hydrolysing), EC 1.3.1.10, 2.3.1.85
   H(+) + trans-Dodec-2-enoyl-[acp] + NADPH <-> NADP(+) + a dodecanoyl-[acp]  (intracellular)
   Genes: FAS1 [Kpol_1055p60]
   KEGG R04725

8. (3R)-3-Hydroxypalmitoyl-[acyl-carrier-protein]:NADP+ oxidoreductase, EC 1.1.1.100, 2.3.1.85, 2.3.1.86
   H(+) + 3-oxopalmitoyl-[acyl-carrier protein] + NADPH <-> (3R)-3-Hydroxypalmitoyl-[acyl-carrier protein] + NADP(+)  (intracellular)
   Genes: FAS2 [Kpol_1002p24]
   KEGG R04543

9. (3R)-3-Hydroxypalmitoyl-[acyl-carrier-protein] hydro-lyase, EC 2.3.1.85, 2.3.1.86, 4.2.1.59, 4.2.1.61
   H2O + trans-Hexadec-2-enoyl-[acp] <-> (3R)-3-Hydroxypalmitoyl-[acyl-carrier protein]  (intracellular)
   Genes: FAS1 [Kpol_1055p60]
   KEGG R04544

10. (3R)-3-Hydroxytetradecanoyl-[acyl-carrier-protein]:NADP+ oxidoreductase, EC 1.1.1.100, 2.3.1.85, 2.3.1.86
   H(+) + 3-Oxotetradecanoyl-[acp] + NADPH <-> (3R)-3-Hydroxytetradecanoyl-[acyl-carrier protein] + NADP(+)  (intracellular)
   Genes: FAS2 [Kpol_1002p24]
   KEGG R04566

11. (3R)-3-Hydroxypalmitoyl-[acyl-carrier-protein] hydro-lyase, EC 2.3.1.85, 2.3.1.86, 4.2.1.59, 4.2.1.61
   H2O + trans-Tetradec-2-enoyl-[acp] <-> (3R)-3-Hydroxytetradecanoyl-[acyl-carrier protein]  (intracellular)
   Genes: FAS1 [Kpol_1055p60]
   KEGG R04568

12. (3R)-3-Hydroxydodecanoyl-[acyl-carrier-protein]:NADP+ oxidoreductase, EC 1.1.1.100, 2.3.1.85, 2.3.1.86
   H(+) + 3-Oxododecanoyl-[acp] + NADPH <-> (R)-3-Hydroxydodecanoyl-[acp] + NADP(+)  (intracellular)
   Genes: FAS2 [Kpol_1002p24]
   KEGG R04964

13. (3R)-3-Hydroxybutanoyl-[acyl-carrier-protein] hydro-lyase, EC 2.3.1.85, 2.3.1.86, 4.2.1.58, 4.2.1.59, 4.2.1.60, 4.2.1.61
   H2O + trans-Dodec-2-enoyl-[acp] <-> (R)-3-Hydroxydodecanoyl-[acp]  (intracellular)
   Genes: FAS1 [Kpol_1055p60]
   KEGG R04965

14. (3R)-3-Hydroxydecanoyl-[acyl-carrier-protein]:NADP+ oxidoreductase, EC 1.1.1.100, 2.3.1.85, 2.3.1.86
   H(+) + 3-Oxodecanoyl-[acp] + NADPH <-> (3R)-3-Hydroxydecanoyl-[acyl-carrier protein] + NADP(+)  (intracellular)
   Genes: FAS2 [Kpol_1002p24]
   KEGG R04534

15. (3R)-3-Hydroxybutanoyl-[acyl-carrier-protein] hydro-lyase, EC 2.3.1.85, 2.3.1.86, 4.2.1.58, 4.2.1.59, 4.2.1.60, 4.2.1.61
   H2O + trans-Dec-2-enoyl-[acp] <-> (3R)-3-Hydroxydecanoyl-[acyl-carrier protein]  (intracellular)
   Genes: FAS1 [Kpol_1055p60]
   KEGG R04535

16. (3R)-3-Hydroxyoctanoyl-[acyl-carrier-protein]:NADP+ oxidoreductase, EC 1.1.1.100, 2.3.1.85, 2.3.1.86
   H(+) + 3-Oxooctanoyl-[acp] + NADPH <-> (3R)-3-Hydroxyoctanoyl-[acyl-carrier protein] + NADP(+)  (intracellular)
   Genes: FAS2 [Kpol_1002p24]
   KEGG R04536

17. (3R)-3-Hydroxybutanoyl-[acyl-carrier-protein] hydro-lyase, EC 2.3.1.85, 2.3.1.86, 4.2.1.58, 4.2.1.59, 4.2.1.61
   H2O + trans-Oct-2-enoyl-[acp] <-> (3R)-3-Hydroxyoctanoyl-[acyl-carrier protein]  (intracellular)
   Genes: FAS1 [Kpol_1055p60]
   KEGG R04537

18. (3R)-3-Hydroxyhexanoyl-[acyl-carrier-protein]:NADP+ oxidoreductase, EC 1.1.1.100, 2.3.1.85, 2.3.1.86
   H(+) + 3-Oxohexanoyl-[acp] + NADPH <-> (R)-3-Hydroxyhexanoyl-[acp] + NADP(+)  (intracellular)
   Genes: FAS2 [Kpol_1002p24]
   KEGG R04953

19. (3R)-3-Hydroxybutanoyl-[acyl-carrier-protein] hydro-lyase, EC 2.3.1.85, 2.3.1.86, 4.2.1.58, 4.2.1.59
   H2O + trans-Hex-2-enoyl-[acp] <-> (R)-3-Hydroxyhexanoyl-[acp]  (intracellular)
   Genes: FAS1 [Kpol_1055p60]
   KEGG R04954

20. (3R)-3-Hydroxybutanoyl-[acyl-carrier protein]:NADP+ oxidoreductase, EC 1.1.1.100, 2.3.1.85, 2.3.1.86
   H(+) + acetoacetyl-[acyl-carrier protein] + NADPH <-> NADP(+) + (3R)-3-Hydroxybutanoyl-[acyl-carrier protein]  (intracellular)
   Genes: FAS2 [Kpol_1002p24]
   KEGG R04533

21. (3R)-3-Hydroxybutanoyl-[acyl-carrier-protein] hydro-lyase, EC 4.2.1.58, 4.2.1.59
   H2O + But-2-enoyl-[acyl-carrier protein] <-> (3R)-3-Hydroxybutanoyl-[acyl-carrier protein]  (intracellular)
   Genes: FAS1 [Kpol_1055p60]
   KEGG R04428

22. R07763, EC 1.1.1.100
   H(+) + 3-Oxostearoyl-[acp] + NADPH <-> 3-Hydroxyoctadecanoyl-[acp] + NADP(+)  (intracellular)
   Genes: IFA38 [Kpol_513p6]
   KEGG R07763

23. R07764, EC 4.2.1.134
   H2O + (2E)-Octadecenoyl-[acp] <-> 3-Hydroxyoctadecanoyl-[acp]  (intracellular)
   Genes: PHS1 [Kpol_1016p17]
   KEGG R07764

24. Hexadecanoyl-[acyl-carrier protein:malonyl-CoA C-acyltransferase(decarboxylating, oxoacyl- and enoyl-reducing and thioester-hydrolysing), EC 1.3.1.10, 2.3.1.85
   H(+) + trans-Hexadec-2-enoyl-[acp] + NADPH <-> NADP(+) + palmitoyl-[acyl-carrier protein]  (intracellular)
   Genes: FAS1 [Kpol_1055p60]
   KEGG R04970

25. Tetradecanoyl-[acyl-carrier protein]:malonyl-CoA C-acyltransferase(decarboxylating, oxoacyl- and enoyl-reducing and thioester-hydrolysing), EC 1.3.1.10, 2.3.1.85
   H(+) + trans-Tetradec-2-enoyl-[acp] + NADPH <-> NADP(+) + myristoyl-[acyl-carrier protein]  (intracellular)
   Genes: FAS1 [Kpol_1055p60]
   KEGG R04967

26. Tetradecanoyl-[acyl-carrier protein]:malonyl-CoA C-acyltransferase(decarboxylating, oxoacyl- and enoyl-reducing), EC 1.3.1.9, 2.3.1.86
   H(+) + NADH(2-) + trans-Tetradec-2-enoyl-[acp] <-> myristoyl-[acyl-carrier protein] + NAD(+)  (intracellular)
   Genes: FAS1 [Kpol_1055p60]
   KEGG R04966

27. Decanoyl-[acyl-carrier protein]:malonyl-CoA C-acyltransferase(decarboxylating, oxoacyl- and enoyl-reducing), EC 1.3.1.9, 2.3.1.86
   H(+) + NADH(2-) + trans-Dec-2-enoyl-[acp] <-> decanoyl-[acyl-carrier protein] + NAD(+)  (intracellular)
   Genes: FAS1 [Kpol_1055p60]
   KEGG R04961

28. Decanoyl-[acyl-carrier protein]:malonyl-[acyl-carrier-protein] C-acyltransferase (decarboxylating), EC 2.3.1.179, 2.3.1.180, 2.3.1.41, 2.3.1.85, 2.3.1.86
   CO(2) + 3-Oxododecanoyl-[acp] + holo-[acyl-carrier protein] <-> decanoyl-[acyl-carrier protein] + carboxyacetyl-[acyl-carrier protein]  (intracellular)
   Genes: CEM1 [Kpol_1066p49] or FAS2 [Kpol_1002p24]
   KEGG R04963

29. Decanoyl-[acyl-carrier protein]:malonyl-CoA C-acyltransferase(decarboxylating, oxoacyl- and enoyl-reducing and thioester-hydrolysing), EC 1.3.1.10, 2.3.1.85
   H(+) + trans-Dec-2-enoyl-[acp] + NADPH <-> decanoyl-[acyl-carrier protein] + NADP(+)  (intracellular)
   Genes: FAS1 [Kpol_1055p60]
   KEGG R04962

30. Octanoyl-[acyl-carrier protein]:malonyl-CoA C-acyltransferase(decarboxylating, oxoacyl- and enoyl-reducing and thioester-hydrolysing), EC 1.3.1.10, 2.3.1.85
   H(+) + trans-Oct-2-enoyl-[acp] + NADPH <-> NADP(+) + octanoyl-[acyl-carrier protein]  (intracellular)
   Genes: FAS1 [Kpol_1055p60]
   KEGG R04959

31. Hexanoyl-[acyl-carrier protein]:oxoacyl- and enoyl-reducing and thioester-hydrolysing), EC 1.3.1.10, 2.3.1.85
   H(+) + trans-Hex-2-enoyl-[acp] + NADPH <-> Hexanoyl-[acp] + NADP(+)  (intracellular)
   Genes: FAS1 [Kpol_1055p60]
   KEGG R04956

32. hexanoyl-[acyl-carrier protein]:malonyl-[acyl-carrier-protein] C-acyltransferase (decarboxylating), EC 2.3.1.179, 2.3.1.180, 2.3.1.41, 2.3.1.85, 2.3.1.86
   CO(2) + 3-Oxooctanoyl-[acp] + holo-[acyl-carrier protein] <-> carboxyacetyl-[acyl-carrier protein] + Hexanoyl-[acp]  (intracellular)
   Genes: CEM1 [Kpol_1066p49] or FAS2 [Kpol_1002p24]
   KEGG R04957

33. Hexanoyl-[acyl-carrier protein]:malonyl-CoA C-acyltransferase(decarboxylating, oxoacyl- and enoyl-reducing), EC 1.3.1.9, 2.3.1.86
   H(+) + NADH(2-) + trans-Hex-2-enoyl-[acp] <-> Hexanoyl-[acp] + NAD(+)  (intracellular)
   Genes: FAS1 [Kpol_1055p60]
   KEGG R04955

34. Octanoyl-[acyl-carrier protein]:malonyl-CoA C-acyltransferase(decarboxylating, oxoacyl- and enoyl-reducing), EC 1.3.1.9, 2.3.1.86
   H(+) + NADH(2-) + trans-Oct-2-enoyl-[acp] <-> NAD(+) + octanoyl-[acyl-carrier protein]  (intracellular)
   Genes: FAS1 [Kpol_1055p60]
   KEGG R04958

35. Butyryl-[acyl-carrier protein]:malonyl-CoA C-acyltransferase(decarboxylating, oxoacyl- and enoyl-reducing), EC 1.3.1.9, 2.3.1.86
   H(+) + NADH(2-) + But-2-enoyl-[acyl-carrier protein] <-> Butyryl-[acp] + NAD(+)  (intracellular)
   Genes: FAS1 [Kpol_1055p60]
   KEGG R04429

36. butyryl-[acyl-carrier protein]:malonyl-[acyl-carrier-protein] C-acyltransferase (decarboxylating), EC 2.3.1.179, 2.3.1.180, 2.3.1.41, 2.3.1.85, 2.3.1.86
   CO(2) + 3-Oxohexanoyl-[acp] + holo-[acyl-carrier protein] <-> carboxyacetyl-[acyl-carrier protein] + Butyryl-[acp]  (intracellular)
   Genes: CEM1 [Kpol_1066p49] or FAS2 [Kpol_1002p24]
   KEGG R04952

37. Butyryl-[acyl-carrier protein]:malonyl-CoA C-acyltransferase(decarboxylating, oxoacyl- and enoyl-reducing and thioester-hydrolysing), EC 1.3.1.10
   H(+) + But-2-enoyl-[acyl-carrier protein] + NADPH <-> Butyryl-[acp] + NADP(+)  (intracellular)
   Genes: FAS1 [Kpol_1055p60]
   KEGG R04430

38. Octanoyl-[acyl-carrier protein]:malonyl-[acyl-carrier-protein] C-acyltransferase (decarboxylating), EC 2.3.1.179, 2.3.1.180, 2.3.1.41, 2.3.1.85, 2.3.1.86
   CO(2) + 3-Oxodecanoyl-[acp] + holo-[acyl-carrier protein] <-> carboxyacetyl-[acyl-carrier protein] + octanoyl-[acyl-carrier protein]  (intracellular)
   Genes: CEM1 [Kpol_1066p49] or FAS2 [Kpol_1002p24]
   KEGG R04960

39. Acyl-[acyl-carrier-protein]:malonyl-[acyl-carrier-protein] C-acyltransferase (decarboxylating), EC 2.3.1.179, 2.3.1.180, 2.3.1.41, 2.3.1.85, 2.3.1.86
   acetyl-[acyl-carrier protein] + carboxyacetyl-[acyl-carrier protein] <-> acetoacetyl-[acyl-carrier protein] + CO(2) + holo-[acyl-carrier protein]  (intracellular)
   Genes: FAS2 [Kpol_1002p24] or CEM1 [Kpol_1066p49]
   KEGG R04355

40. Malonyl-CoA:[acyl-carrier-protein] S-malonyltransferase, EC 2.3.1.0, 2.3.1.39, 2.3.1.85, 2.3.1.86
   CoA + carboxyacetyl-[acyl-carrier protein] <-> malonyl-CoA(5-) + holo-[acyl-carrier protein]  (intracellular)
   Genes: MCT1 [Kpol_1072p35] or FAS1 [Kpol_1055p60]
   KEGG R01626

41. acetyl-CoA:[acyl-carrier-protein] S-acetyltransferase, EC 2.3.1.179, 2.3.1.180, 2.3.1.38, 2.3.1.41, 2.3.1.85, 2.3.1.86
   CoA + acetyl-[acyl-carrier protein] <-> acetyl-CoA(4-) + holo-[acyl-carrier protein]  (intracellular)
   Genes: FAS1 [Kpol_1055p60]
   KEGG R01624

42. Acetyl-CoA:carbon-dioxide ligase (ADP-forming), EC 6.4.1.2
   H(+) + malonyl-CoA(5-) + ADP + phosphate <-> acetyl-CoA(4-) + ATP + bicarbonate  (intracellular)
   Genes: ACC1 [Kpol_1018p8]
   KEGG R00742

43. R07765, EC 1.3.1.93
   H(+) + NADH(2-) + (2E)-Octadecenoyl-[acp] <-> Octadecanoyl-[acyl-carrier protein] + NAD(+)  (intracellular)
   Genes: TSC13 [Kpol_1010p67]
   KEGG R07765

44. Acyl-[acyl-carrier-protein],hydrogen-donor:oxygen oxidoreductase, EC 1.14.19.2
   Oleoyl-[acyl-carrier protein] + 2 H2O + an oxidized electron acceptor <-> Octadecanoyl-[acyl-carrier protein] + AH2 + dioxygen  (intracellular)
   Genes: OLE1 [Kpol_478p17]
   KEGG R03370

45. Palmitate:CoA ligase (AMP-forming), EC 6.2.1.12, 6.2.1.3
   diphosphate(3-) + AMP + palmitoyl-CoA <-> palmitate + CoA + ATP  (intracellular)
   Genes: Kpol_224p2 or FAA2 [Kpol_401p1] or Kpol_480p27
   KEGG R01280